# Cytoskeleton organisation > cytoskeleton-plasma membrane-cell wall interface

Organism: Zostera marina
Source: MapMan bin assignment (PLAZA 5.0)

Cytoskeleton organisation > cytoskeleton-plasma membrane-cell wall interface > integrin-like protein (AT14a) (2):
Zosma06g07870 Zosma06g11010

Identifier: 20.6
Parent bin: Cytoskeleton organisation
Child terms with annotated genes: Cytoskeleton organisation > cytoskeleton-plasma membrane-cell wall interface > integrin-like protein (AT14a) (2)
